Organism: Haloplanus aerogenes JCM 16430, genome GCF_003856835.1 (Euryarchaeota); 1 of 6 orthologous groups of one pathway present.

- RnfC, Na+-translocating ferredoxin:NAD+ oxidoreductase  RNF, RnfC subunit (COG4656; EC 7.2.1.2): DU502_RS03765 (WP_121919710.1, 365 aa)
Not found in this genome: RnfA (COG4657), RnfB (COG2878), RnfD (COG4658), RnfE (COG4660), RnfG (COG4659)

Pathway or system: Na+-translocating Fd:NADH oxidoreductase.
